Pathway: Folate transport and metabolism - Amycolatopsis coloradensis
KEGG pathway acor04981
Organism: Amycolatopsis coloradensis (Prokaryotes > Bacteria > Actinomycetota > Amycolatopsis)
Genes are placed on KEGG's reference pathway by orthology. The organism may not use every step.
Only part of this genome's gene assignments is listed here.
Class: Organismal Systems > Digestive system

[Genes]
metH (LCL61_14970): 5-methyltetrahydrofolate--homocysteine methyltransferase [K00548; EC 2.1.1.13]
glyA (LCL61_02685): glycine hydroxymethyltransferase [K00600; EC 2.1.2.1]
glyA (LCL61_32910): glycine hydroxymethyltransferase [K00600; EC 2.1.2.1]
